One subsystem of Gut microbiome atlas model msp_0152, a genome-scale metabolic model of [Ruminococcus] faecis (metagenomic species pangenome msp_0152): 3 reactions.
The model file names no subsystems; reactions are grouped by the subsystem or pathway that their identifiers have in BiGG, VMH, KEGG or MetaCyc, so a group may be only a fragment of its pathway.

1. L-Glutamate racemase, EC 5.1.1.3
   L-Glutamate <-> D-Glutamate  (cytosol)

2. UDP-N-acetylmuramoyl-L-alanine:D-glutamate ligase(ADP-forming), EC 6.3.2.9
   ATP + D-Glutamate + UDP-N-acetylmuramoyl-L-alanine -> ADP + Phosphate + H+ + UDP-N-acetylmuramoyl-L-alanyl-D-glutamate  (cytosol)

3. UDP-N-acetylmuramate:L-alanine ligase (ADP-forming), EC 6.3.2.8
   ATP + L-Alanine + UDP-MurNAc -> ADP + Phosphate + H+ + UDP-N-acetylmuramoyl-L-alanine  (cytosol)

Subsystem: D-Glutamine and D-glutamate metabolism